A KEGG organism pathway
Organism: Lacticaseibacillus zeae (Prokaryotes > Bacteria > Bacilli > Lacticaseibacillus)
Projected from a reference pathway through KEGG orthologs, so not all of it need apply to this organism.

[Reaction sequence 1]
1) 5-(2-Hydroxyethyl)-4-methylthiazole => 4-Methyl-5-(2-phosphooxyethyl)thiazole. ATP + 5-(2-Hydroxyethyl)-4-methylthiazole <=> ADP + 4-Methyl-5-(2-phosphooxyethyl)thiazole (R04448, EC 2.7.1.50). Catalysed by hydroxyethylthiazole kinase: KG087_01625.
2) New starting compound: 4-Amino-5-hydroxymethyl-2-methylpyrimidine => 4-Amino-2-methyl-5-(phosphooxymethyl)pyrimidine. ATP + 4-Amino-5-hydroxymethyl-2-methylpyrimidine <=> ADP + 4-Amino-2-methyl-5-(phosphooxymethyl)pyrimidine (R03471, EC 2.7.1.49). Catalysed by hydroxymethylpyrimidine/phosphomethylpyrimidine kinase: thiD (KG087_01635), thiD (KG087_03240).
3) 4-Amino-2-methyl-5-(phosphooxymethyl)pyrimidine => 4-Amino-5-hydroxymethyl-2-methylpyrimidine diphosphate. ATP + 4-Amino-2-methyl-5-(phosphooxymethyl)pyrimidine <=> ADP + 4-Amino-5-hydroxymethyl-2-methylpyrimidine diphosphate (R04509, EC 2.7.4.7). Catalysed by hydroxymethylpyrimidine/phosphomethylpyrimidine kinase: thiD.
4) 4-Amino-5-hydroxymethyl-2-methylpyrimidine diphosphate + 4-Methyl-5-(2-phosphooxyethyl)thiazole => Thiamin monophosphate. 4-Amino-5-hydroxymethyl-2-methylpyrimidine diphosphate + 4-Methyl-5-(2-phosphooxyethyl)thiazole <=> Diphosphate + Thiamin monophosphate (R03223, EC 2.5.1.3). Catalysed by thiamine-phosphate pyrophosphorylase: KG087_01630.

[Further reactions]
* Adenylyl-[sulfur-carrier protein] => Thiocarboxy-[sulfur-carrier protein]. [Enzyme]-S-sulfanylcysteine + Adenylyl-[sulfur-carrier protein] + Reduced acceptor <=> AMP + Thiocarboxy-[sulfur-carrier protein] + [Enzyme]-cysteine + Acceptor (R07461, EC 2.8.1.4). Catalysed by tRNA uracil 4-sulfurtransferase: thiI (KG087_06025).
* 4-Amino-5-hydroxymethyl-2-methylpyrimidine diphosphate + 2-(2-Carboxy-4-methylthiazol-5-yl)ethyl phosphate => Thiamin monophosphate. 4-Amino-5-hydroxymethyl-2-methylpyrimidine diphosphate + 2-(2-Carboxy-4-methylthiazol-5-yl)ethyl phosphate <=> Thiamin monophosphate + Diphosphate + CO2 (R10712, EC 2.5.1.3). Catalysed by thiamine-phosphate pyrophosphorylase: KG087_01630.
* Thiamin monophosphate => Thiamine. Thiamin monophosphate + H2O <=> Thiamine + Orthophosphate (R02135, EC 3.1.3.100). Catalysed by ribosome biogenesis GTPase / thiamine phosphate phosphatase: rsgA (KG087_07720).
* Thiamine => Thiamin diphosphate. ATP + Thiamine <=> AMP + Thiamin diphosphate (R00619, EC 2.7.6.2). Catalysed by thiamine pyrophosphokinase: KG087_07710.
* Thiamin diphosphate => Thiamin monophosphate. Thiamin diphosphate + H2O <=> Thiamin monophosphate + Orthophosphate (R00615, EC 3.6.1.-). Catalysed by ribosome biogenesis GTPase / thiamine phosphate phosphatase: rsgA.
* Thiamin diphosphate => Thiamin triphosphate. Thiamin diphosphate + ADP <=> Thiamin triphosphate + AMP (R11319, EC 2.7.4.3). Catalysed by adenylate kinase: KG087_11935.
* Thiamine => 4-Amino-5-hydroxymethyl-2-methylpyrimidine + 5-(2-Hydroxyethyl)-4-methylthiazole. Thiamine + H2O <=> 4-Amino-5-hydroxymethyl-2-methylpyrimidine + 5-(2-Hydroxyethyl)-4-methylthiazole + H+ (R02133, EC 3.5.99.2). Catalysed by thiaminase (transcriptional activator TenA): tenA (KG087_01615).
* 4-Amino-5-aminomethyl-2-methylpyrimidine => 4-Amino-5-hydroxymethyl-2-methylpyrimidine. 4-Amino-5-aminomethyl-2-methylpyrimidine + H2O <=> 4-Amino-5-hydroxymethyl-2-methylpyrimidine + Ammonia (R09993, EC 3.5.99.2). Catalysed by thiaminase (transcriptional activator TenA): tenA.
* [Enzyme]-cysteine + L-Cysteine => [Enzyme]-S-sulfanylcysteine. [Enzyme]-cysteine + L-Cysteine <=> [Enzyme]-S-sulfanylcysteine + L-Alanine (R07460, EC 2.8.1.7). Catalysed by cysteine desulfurase: KG087_06020, KG087_06225.

This pathway is Thiamine metabolism - Lacticaseibacillus zeae.
KEGG pathway lze00730
Class: Metabolism > Metabolism of cofactors and vitamins

[Modules complete in this genome]
* Thiamine salvage pathway, HMP/HET => TMP (M00899)
